procollagen hydroxylation and glycosylation in Scytosiphon promiscuus
Subsystem of fwgem Scytosiphon promiscuus MALE, a genome-scale metabolic model of Scytosiphon promiscuus. It holds 5 reactions and 14 genes.

- a [procollagen]-L-proline + 2-oxoglutarate + dioxygen -> a [procollagen] trans 4-hyroxy-L-proline + succinate + CO2 in the cytosol. collagen proline hydroxylase, encoded by (S_promiscuus_M_contig20_5805_1) or (S_promiscuus_M_contig23_6860_1) or (S_promiscuus_M_contig10_942_1) or (S_promiscuus_M_contig19_4608_1) or (S_promiscuus_M_contig22_6528_1) or (S_promiscuus_M_contig29_8394_1) or (S_promiscuus_M_contig4_12363_1) or (S_promiscuus_M_contig4_12090_1) or (S_promiscuus_M_contig51_15145_1) or (S_promiscuus_M_contig3_8785_1).
- a [procollagen]-L-lysine + dioxygen + 2-oxoglutarate -> a [procollagen]-(5R)-5-hydroxy-L-lysine + CO2 + succinate in the cytosol. L-lysine-[procollagen],2-oxoglutarate:oxygen oxidoreductase (5-hydroxylating), encoded by S_promiscuus_M_contig23_6796_1.
- UDP-α-D-galactose + a [procollagen]-(5R)-5-hydroxy-L-lysine -> a [procollagen]-(5R)-5-O-(β-D-galactosyloxy)-L-lysine + H+ + UDP in the cytosol. UDP galactose-collagen galactosyltransferase, encoded by (S_promiscuus_M_contig51_15242_1) or (S_promiscuus_M_contig23_6796_1) or (S_promiscuus_M_contig51_15243_1) or (S_promiscuus_M_contig51_15242_1 and S_promiscuus_M_contig51_15243_1).
- UDP-α-D-glucose + a [procollagen]-(5R)-5-O-(β-D-galactosyloxy)-L-lysine -> H+ + a [procollagen]-(5R)-5-O-[α-D-glucosyl-(1→2)-β-D-galactosyl]-5-hydroxy-L-lysine + UDP in the cytosol. UDP-glucose-collagenglucosyltransferase, encoded by S_promiscuus_M_contig23_6796_1.
- a [procollagen]-(5R)-5-O-[α-D-glucosyl-(1→2)-β-D-galactosyl]-5-hydroxy-L-lysine + H2O -> a [procollagen]-(5R)-5-O-(β-D-galactosyloxy)-L-lysine + D-glucopyranose in the cytosol. 2-O-alpha-D-glucopyranosyl-5-O-alpha-D-galactopyranosylhydroxy-L-lysine glucohydrolase, encoded by S_promiscuus_M_contig10_1147_1.

Genes: S_promiscuus_M_contig20_5805_1, S_promiscuus_M_contig23_6860_1, S_promiscuus_M_contig10_942_1, S_promiscuus_M_contig19_4608_1, S_promiscuus_M_contig22_6528_1, S_promiscuus_M_contig29_8394_1, S_promiscuus_M_contig4_12363_1, S_promiscuus_M_contig4_12090_1, S_promiscuus_M_contig51_15145_1, S_promiscuus_M_contig3_8785_1, S_promiscuus_M_contig10_1147_1, S_promiscuus_M_contig51_15242_1, S_promiscuus_M_contig23_6796_1, S_promiscuus_M_contig51_15243_1